Pentose phosphate pathway in Bartonella henselae

Class: Carbohydrate degradation. Proteins placed by automatic annotation (unreviewed entries).

Sub-pathway: D-ribulose 5-phosphate from D-glucose 6-phosphate (oxidative stage)
Step 1 of 3: glucose-6-phosphate dehydrogenase (NADP(+)) (EC 1.1.1.49); glucose-6-phosphate dehydrogenase [NAD(P)(+)] (EC 1.1.1.363). Genes: zwf (BM1374165_00369, Q8L205)
  D-glucose 6-phosphate + NADP(+) = 6-phospho-D-glucono-1,5-lactone + NADPH + H(+) [RHEA:15841]
Step 2 of 3: 6-phosphogluconolactonase (EC 3.1.1.31). Genes: pgl (Q8L206)
  6-phospho-D-glucono-1,5-lactone + H2O = 6-phospho-D-gluconate + H(+) [RHEA:12556]
